Organism: Denitrobaculum tricleocarpae. Proteins placed by automatic annotation (unreviewed entries).

Sub-pathway: L-serine from 3-phospho-D-glycerate
Step 1 of 3: phosphoglycerate dehydrogenase (EC 1.1.1.95); 2-oxoglutarate reductase (EC 1.1.1.399). Genes: serA (FKG95_12720, A0A545TQT0), FKG95_05780 (A0A545TX07)
  (2R)-3-phosphoglycerate + NAD(+) = 3-phosphooxypyruvate + NADH + H(+) [RHEA:12641]
  (R)-2-hydroxyglutarate + NAD(+) = 2-oxoglutarate + NADH + H(+) [RHEA:49612]
Step 2 of 3: phosphoserine transaminase (EC 2.6.1.52). Genes: FKG95_05775 (A0A545TYR4)
  O-phospho-L-serine + 2-oxoglutarate = 3-phosphooxypyruvate + L-glutamate [RHEA:14329]
Step 3 of 3: phosphoserine phosphatase (EC 3.1.3.3). Genes: serB (FKG95_07570, A0A545TYR9)
  O-phospho-L-serine + H2O = L-serine + phosphate [RHEA:21208]
  O-phospho-D-serine + H2O = D-serine + phosphate [RHEA:24873]

Pathway: L-serine biosynthesis (amino-acid biosynthesis) in Denitrobaculum tricleocarpae.
